Organism: Asparagus officinalis
Source: MapMan bin assignment (PLAZA 5.0)

Family (9):
evm.TU.AsparagusV1_01.3301.V1.1, evm.TU.AsparagusV1_01.3485.V1.1, evm.TU.AsparagusV1_03.1264.V1.1, evm.TU.AsparagusV1_05.111.V1.1, evm.TU.AsparagusV1_05.1132.V1.1, evm.TU.AsparagusV1_05.1267.V1.1, evm.TU.AsparagusV1_05.3040.V1.1, evm.TU.AsparagusV1_07.1497.V1.1, evm.TU.AsparagusV1_09.556.V1.1

Family (16):
evm.TU.AsparagusV1_09.1485.V1.1, evm.TU.AsparagusV1_01.33.V1.1, evm.TU.AsparagusV1_07.256.V1.1, evm.TU.AsparagusV1_04.2637.V1.1, evm.TU.AsparagusV1_09.1486.V1.1, evm.TU.AsparagusV1_06.1865.V1.1, evm.TU.AsparagusV1_02.2283.V1.1, evm.TU.AsparagusV1_04.2528.V1.1, evm.TU.AsparagusV1_08.1406.V1.1, evm.TU.AsparagusV1_02.430.V1.1, evm.TU.AsparagusV1_07.3955.V1.1, evm.TU.AsparagusV1_02.1738.V1.1, evm.TU.AsparagusV1_05.2927.V1.1, evm.TU.AsparagusV1_06.1197.V1.1, evm.TU.AsparagusV1_01.899.V1.1, evm.TU.AsparagusV1_02.171.V1.1

MapMan bin: Solute transport > carrier-mediated transport > CPA superfamily
Identifier: 24.2.8
Parent bin: Solute transport > carrier-mediated transport
Child terms with annotated genes: Solute transport > carrier-mediated transport > CPA superfamily > CPA-1 family (9); Solute transport > carrier-mediated transport > CPA superfamily > CPA-2 family (16)
